Organism: Helcobacillus massiliensis. Proteins placed by automatic annotation (unreviewed entries).

Sub-pathway: sn-glycerol 3-phosphate from glycerol
Step 1 of 1: glycerol kinase (EC 2.7.1.30). Genes: glpK (FHX50_000882, A0A839QQN8)
  glycerol + ATP = sn-glycerol 3-phosphate + ADP + H(+) [RHEA:21644]

Pathway: glycerol degradation via glycerol kinase pathway (polyol metabolism) in Helcobacillus massiliensis.
